# ABC transporters - Pseudomonas canadensis
KEGG pathway pcaa02010
Organism: Pseudomonas canadensis (Prokaryotes > Bacteria > other Gammaproteobacteria > Pseudomonas)
The steps and any description are KEGG's general ones. This genome's genes are matched to them by orthology.
Class: Environmental Information Processing > Membrane transport

[Interactions and regulation (reference wiring, genes placed by orthology)]
  Sulfate/Thiosulfate is linked to the complex of V6L78_02400 [cysA] + cysW + cysT + V6L78_25160 [cysP] (relation type not given).
  Orthophosphate is linked to the complex of pstB + pstA + pstC/V6L78_03785 [pstC] + pstS/V6L78_03780 [pstS]/V6L78_15305 [pstS] (relation type not given).
  L-Lysine/L-Arginine/L-Ornithine is linked to the complex of V6L78_29800 [argT] + V6L78_07235 [hisQ]/V6L78_14760 [hisQ]/V6L78_27830 [hisQ] + V6L78_07240 [hisM]/V6L78_14755 [hisM]/V6L78_27835 [hisM] + V6L78_14750 [hisP]/V6L78_27845 [hisP] (relation type not given).
  Orthophosphoric monoester is linked to the complex of phnC + phnE + phnD (relation type not given).
  L-Histidine is linked to the complex of V6L78_14750 [hisP]/V6L78_27845 [hisP] + V6L78_07235 [hisQ]/V6L78_14760 [hisQ]/V6L78_27830 [hisQ] + V6L78_07240 [hisM]/V6L78_14755 [hisM]/V6L78_27835 [hisM] + V6L78_07230 [hisJ]/V6L78_14765 [hisJ]/V6L78_27825 [hisJ] (relation type not given).
  Taurine is linked to the complex of tauB + tauC + tauA (relation type not given).
  Alkanesulfonate is linked to the complex of ssuB group (ssuB, V6L78_02650 [ssuB], V6L78_16365 [ssuB], V6L78_18840 [ssuB], V6L78_20265 [ssuB], V6L78_20460 [ssuB], V6L78_23140 [ssuB]) + ssuC group (ssuC, V6L78_02645 [ssuC], V6L78_16360 [ssuC], V6L78_18835 [ssuC], V6L78_20260 [ssuC], V6L78_20450 [ssuC], V6L78_20455 [ssuC], V6L78_23135 [ssuC]) + V6L78_04735 [ssuA] group (V6L78_04735 [ssuA], V6L78_10345 [ssuA], V6L78_13580 [ssuA], V6L78_14280 [ssuA], V6L78_16250 [ssuA], V6L78_16345 [ssuA], V6L78_16355 [ssuA], V6L78_16475 [ssuA], V6L78_18830 [ssuA], V6L78_20255 [ssuA], V6L78_20340 [ssuA], V6L78_23130 [ssuA]) (relation type not given).
  L-Glutamate/L-Aspartate is linked to the complex of V6L78_28945 [gltL] + V6L78_28935 [gltJ] + V6L78_28940 [gltK] + V6L78_28930 [gltI]/V6L78_30650 [gltI] (relation type not given).
  Fe3+ is linked to the complex of V6L78_04955 [afuC]/V6L78_28895 [afuC] + V6L78_00750 [afuB]/V6L78_04645 [afuB]/V6L78_04960 [afuB] + V6L78_00745 [afuA]/V6L78_04640 [afuA]/V6L78_04965 [afuA] (relation type not given).
  Molybdate is linked to the complex of modC + modB + modA/V6L78_26610 [modA] (relation type not given).
  L-Cystine is linked to the complex of tcyN + tcyL + tcyJ/V6L78_04855 [tcyA] (relation type not given).
  L-Amino acid is linked to the complex of V6L78_29595 [aapP] + V6L78_29600 [aapM] + V6L78_29605 [aapQ] + V6L78_08895 [aapJ]/V6L78_29610 [aapJ] (relation type not given).
  Putrescine is linked to the complex of V6L78_04805 [potI] + potA + V6L78_03700 [potF] group (V6L78_03700 [potF], V6L78_04785 [potF], V6L78_04790 [potF], V6L78_17070 [potF], V6L78_19170 [potF], V6L78_21755 [potF], V6L78_22450 [potF], V6L78_24805 [potF]) + V6L78_04800 [potH] (relation type not given).
  L-Arginine/L-Ornithine is linked to the complex of V6L78_10690 [aotP] + V6L78_10675 [aotQ] + V6L78_10680 [aotM] + V6L78_10670 [aotJ]/V6L78_22780 [aotJ] (relation type not given).
  Maltose/Maltodextrin is linked to ugpC (relation type not given).
  Betaine/Choline/L-Proline is linked to the complex of choV/V6L78_01550 [proV] + choW/V6L78_01555 [proW] + choX group (choX, V6L78_01520 [proX], V6L78_01560 [proX], V6L78_05625 [proX], V6L78_05670 [proX], V6L78_10340 [proX], V6L78_21585 [proX], V6L78_22845 [proX], V6L78_25085 [proX]) (relation type not given).
  Betaine/Choline/L-Proline is linked to the complex of V6L78_30510 [opuA] + V6L78_30495 [opuBD]/V6L78_30505 [opuBD] + V6L78_30500 [opuC] (relation type not given).
  Galactose oligosaccharide/Cyclomaltodextrin/Maltodextrin is linked to ugpC (relation type not given).
  L-Lysine/L-Arginine/L-Ornithine is linked to the complex of V6L78_01810 [putative lysine/arginine/ornithine/histidine/octopine transport system permease protein] + V6L78_01800 [putative lysine/arginine/ornithine/histidine/octopine transport system ATP-binding protein] + V6L78_01815 [putative lysine/arginine/ornithine/histidine/octopine transport system permease protein] + V6L78_01805 [putative lysine/arginine/ornithine/histidine/octopine transport system substrate-binding protein] (relation type not given).
  L-Valine/L-Leucine/L-Isoleucine is linked to the complex of V6L78_00605 [livF] group (V6L78_00605 [livF], V6L78_14675 [livF], V6L78_15500 [livF], V6L78_16275 [livF], V6L78_27645 [livF]) + livG group (livG, V6L78_00610 [livG], V6L78_14680 [livG], V6L78_15480 [livG], V6L78_16270 [livG]) + livM group (livM, V6L78_14685 [livM], V6L78_15490 [livM], V6L78_16265 [livM], V6L78_27635 [livM]) + livH group (livH, V6L78_00620 [livH], V6L78_14690 [livH], V6L78_15485 [livH], V6L78_16260 [livH]) + V6L78_00625 [livK] group (V6L78_00625 [livK], V6L78_14695 [livK], V6L78_15495 [livK], V6L78_16280 [livK], V6L78_27625 [livK]) (relation type not given).
  Melibiose/Raffinose/Isomaltotriose is linked to ugpC (relation type not given).
  Mannitol/D-Sorbitol is linked to the complex of ugpC + V6L78_20705 [smoG] + V6L78_20700 [smoF] + V6L78_20695 [smoE]/V6L78_21995 [smoE] (relation type not given).
  D-Methionine is linked to the complex of V6L78_02250 [metN]/V6L78_02935 [metN] + V6L78_02255 [metI]/V6L78_02940 [metI]/V6L78_23850 [metI] + V6L78_02245 [metQ] group (V6L78_02245 [metQ], V6L78_02305 [metQ], V6L78_02945 [metQ], V6L78_23845 [metQ]) (relation type not given).
  Urea is linked to the complex of urtE + urtD + urtC + urtB + urtA (relation type not given).
  Sucrose/Maltose/alpha,alpha-Trehalose is linked to ugpC (relation type not given).
  Dipeptide/Heme/5-Aminolevulinate is linked to the complex of V6L78_30465 [dppF] + V6L78_30460 [dppD] + V6L78_30455 [dppC] + V6L78_30450 [dppB] + V6L78_04110 [dppA] group (V6L78_04110 [dppA], V6L78_30425 [dppA], V6L78_30430 [dppA], V6L78_30435 [dppA], V6L78_30445 [dppA]) (relation type not given).
  alpha,alpha-Trehalose/Maltose is linked to ugpC (relation type not given).
  Cellobiose is linked to ugpC (relation type not given).
  alpha-1,5-L-Arabinobiose/alpha-1,5-L-Arabinotriose/alpha-1,5-L-Arabinotetraose is linked to ugpC (relation type not given).
  Chitobiose is linked to ugpC (relation type not given).
  Phospholipid is linked to the complex of V6L78_02805 [mlaF]/V6L78_30135 [mlaF] + mlaE/V6L78_02800 [mlaE] + V6L78_30120 [mlaC] + mlaD/V6L78_02810 [mlaD] + V6L78_30115 [mlaB] (relation type not given).
  D-Glucose/D-Mannose is linked to the complex of ugpC + V6L78_10200 [gtsC] + V6L78_10195 [gtsB] + V6L78_10190 [gtsA] (relation type not given).
  L-Arabinose is linked to the complex of araG + araH + V6L78_11075 [araF]/V6L78_22600 [araF] (relation type not given).
  AI-2/D-Ribose/D-Xylose is linked to the complex of V6L78_14125 [rbsA]/V6L78_14630 [rbsA]/V6L78_18945 [rbsA] + V6L78_14130 [rbsC]/V6L78_14635 [rbsC]/V6L78_18940 [rbsC] + V6L78_14120 [rbsB]/V6L78_14625 [rbsB]/V6L78_18935 [rbsB] (relation type not given).
  Xylitol is linked to the complex of V6L78_21390 [xltA] + V6L78_21395 [xltB] + V6L78_21400 [xltC] (relation type not given).
  myo-Inositol is linked to the complex of V6L78_21630 [inositol transport system ATP-binding protein] + V6L78_21625 [inositol transport system permease protein] + V6L78_21635 [inositol transport system substrate-binding protein] (relation type not given).
  Glycerol is linked to the complex of V6L78_16215 [glpS] + V6L78_16230 [glpQ] + V6L78_16225 [glpP] + V6L78_16240 [glpV] + V6L78_16220 [glpT] (relation type not given).

[Genes]
  V6L78_25160: sulfate ABC transporter substrate-binding protein [K02048]
  V6L78_02415: sulfate ABC transporter substrate-binding protein [K23163]
  cysT (V6L78_02410): (GenBank) sulfate ABC transporter permease subunit CysT [K02046]
  cysW (V6L78_02405): (GenBank) sulfate ABC transporter permease subunit CysW [K02047]
  V6L78_02400: sulfate ABC transporter ATP-binding protein [K02045; EC 7.3.2.3]
  tauA (V6L78_02160): (GenBank) taurine ABC transporter substrate-binding protein [K15551]
  tauA (V6L78_04715): (GenBank) taurine ABC transporter substrate-binding protein [K15551]
  tauC (V6L78_02170): (GenBank) taurine ABC transporter permease TauC [K15552]
  tauB (V6L78_02165): (GenBank) taurine ABC transporter ATP-binding subunit [K10831; EC 7.6.2.7]
  V6L78_04735: sulfonate ABC transporter substrate-binding protein [K15553]
  V6L78_10345: aliphatic sulfonate ABC transporter substrate-binding protein [K15553]
  V6L78_13580: ABC transporter substrate-binding protein [K15553]
  V6L78_14280: sulfonate ABC transporter substrate-binding protein [K15553]
  V6L78_16250: ABC transporter substrate-binding protein [K15553]
  V6L78_16345: aliphatic sulfonate ABC transporter substrate-binding protein [K15553]
  V6L78_16355: ABC transporter substrate-binding protein [K15553]
  V6L78_16475: ABC transporter substrate-binding protein [K15553]
  V6L78_18830: ABC transporter substrate-binding protein [K15553]
  V6L78_20255: aliphatic sulfonate ABC transporter substrate-binding protein [K15553]
  V6L78_20340: PhnD/SsuA/transferrin family substrate-binding protein [K15553]
  V6L78_23130: ABC transporter substrate-binding protein [K15553]
  V6L78_02645: ABC transporter permease [K15554]
  ssuC (V6L78_04745): (GenBank) aliphatic sulfonate ABC transporter permease SsuC [K15554]
  V6L78_16360: ABC transporter permease subunit [K15554]
  V6L78_18835: ABC transporter permease [K15554]
  V6L78_20260: ABC transporter permease [K15554]
  V6L78_20450: ABC transporter permease [K15554]
  V6L78_20455: ABC transporter permease [K15554]
  V6L78_23135: ABC transporter permease [K15554]
  V6L78_02650: ABC transporter ATP-binding protein [K15555; EC 7.6.2.14]
  ssuB (V6L78_04750): (GenBank) aliphatic sulfonates ABC transporter ATP-binding protein [K15555; EC 7.6.2.14]
  V6L78_16365: ABC transporter ATP-binding protein [K15555; EC 7.6.2.14]
  V6L78_18840: ABC transporter ATP-binding protein [K15555; EC 7.6.2.14]
  V6L78_20265: ABC transporter ATP-binding protein [K15555; EC 7.6.2.14]
  V6L78_20460: ABC transporter ATP-binding protein [K15555; EC 7.6.2.14]
  V6L78_23140: ABC transporter ATP-binding protein [K15555; EC 7.6.2.14]
  modA (V6L78_18395): (GenBank) molybdate ABC transporter substrate-binding protein [K02020]
  V6L78_26610: substrate-binding domain-containing protein [K02020]
  modB (V6L78_18390): (GenBank) molybdate ABC transporter permease subunit [K02018]
  modC (V6L78_18385): (GenBank) molybdenum ABC transporter ATP-binding protein [K02017; EC 7.3.2.5]
  V6L78_00745: extracellular solute-binding protein [K02012]
  V6L78_04640: extracellular solute-binding protein [K02012]
  V6L78_04965: putative 2-aminoethylphosphonate ABC transporter substrate-binding protein [K02012]
  V6L78_00750: iron ABC transporter permease [K02011]
  V6L78_04645: iron ABC transporter permease [K02011]
  V6L78_04960: putative 2-aminoethylphosphonate ABC transporter permease subunit [K02011]
  V6L78_04955: putative 2-aminoethylphosphonate ABC transporter ATP-binding protein [K02010; EC 7.2.2.7]
  V6L78_28895: ABC transporter ATP-binding protein [K02010; EC 7.2.2.7]
  V6L78_03700: polyamine ABC transporter substrate-binding protein [K11073]
  V6L78_04785: polyamine ABC transporter substrate-binding protein [K11073]
  V6L78_04790: polyamine ABC transporter substrate-binding protein [K11073]
  V6L78_17070: polyamine ABC transporter substrate-binding protein [K11073]
  V6L78_19170: polyamine ABC transporter substrate-binding protein [K11073]
  V6L78_21755: polyamine ABC transporter substrate-binding protein [K11073]
  V6L78_22450: extracellular solute-binding protein [K11073]
  V6L78_24805: polyamine ABC transporter substrate-binding protein [K11073]
  V6L78_04805: ABC transporter permease subunit [K11074]
  V6L78_04800: ABC transporter permease subunit [K11075]
  potA (V6L78_04795): (GenBank) polyamine ABC transporter ATP-binding protein [K11076; EC 7.6.2.16]
  V6L78_01520: choline ABC transporter substrate-binding protein [K02002]
  V6L78_01560: ABC transporter substrate-binding protein [K02002]
  choX (V6L78_03155): (GenBank) choline ABC transporter substrate-binding protein [K02002]
  V6L78_05625: choline ABC transporter substrate-binding protein [K02002]
  V6L78_05670: choline ABC transporter substrate-binding protein [K02002]
  V6L78_10340: ABC transporter substrate-binding protein [K02002]
  V6L78_21585: ABC transporter substrate-binding protein [K02002]
  V6L78_22845: glycine betaine ABC transporter substrate-binding protein [K02002]
  V6L78_25085: glycine betaine ABC transporter substrate-binding protein [K02002]
  V6L78_01555: proline/glycine betaine ABC transporter permease [K02001]
  choW (V6L78_05620): (GenBank) choline ABC transporter permease subunit [K02001]
  V6L78_01550: glycine betaine/L-proline ABC transporter ATP-binding protein [K02000; EC 7.6.2.9]
  choV (V6L78_05615): (GenBank) choline ABC transporter ATP-binding protein [K02000; EC 7.6.2.9]
  V6L78_30500: glycine betaine ABC transporter substrate-binding protein [K05845]
  V6L78_30495: ABC transporter permease [K05846]
  V6L78_30505: ABC transporter permease [K05846]
  V6L78_30510: ABC transporter ATP-binding protein [K05847; EC 7.6.2.9]
  ugpC (V6L78_20710): (GenBank) sn-glycerol-3-phosphate ABC transporter ATP-binding protein UgpC [K10111; EC 7.5.2.-]
  ugpC (V6L78_10205): (GenBank) sn-glycerol-3-phosphate ABC transporter ATP-binding protein UgpC [K10112; EC 7.5.2.-]
  V6L78_20695: sugar ABC transporter substrate-binding protein [K10227]
  V6L78_21995: sugar ABC transporter substrate-binding protein [K10227]
  V6L78_20700: sugar ABC transporter permease [K10228]
  V6L78_20705: carbohydrate ABC transporter permease [K10229]
  V6L78_30120: ABC transporter substrate-binding protein [K07323]
  V6L78_02810: MlaD family protein [K02067]
  mlaD (V6L78_30125): (GenBank) outer membrane lipid asymmetry maintenance protein MlaD [K02067]
  V6L78_02800: ABC transporter permease [K02066]
  mlaE (V6L78_30130): (GenBank) lipid asymmetry maintenance ABC transporter permease subunit MlaE [K02066]
  V6L78_30115: STAS domain-containing protein [K07122]
  V6L78_02805: ATP-binding cassette domain-containing protein [K02065]
  V6L78_30135: ATP-binding cassette domain-containing protein [K02065]
  V6L78_10190: ABC transporter substrate-binding protein [K17315]
  V6L78_10195: sugar ABC transporter permease [K17316]
  V6L78_10200: carbohydrate ABC transporter permease [K17317]
  V6L78_14120: sugar ABC transporter substrate-binding protein [K10439]
  V6L78_14625: substrate-binding domain-containing protein [K10439]
  V6L78_18935: ABC transporter substrate-binding protein [K10439]
  V6L78_14130: ABC transporter permease [K10440]
  V6L78_14635: ribose ABC transporter permease [K10440]
  V6L78_18940: ribose ABC transporter permease [K10440]
  V6L78_14125: sugar ABC transporter ATP-binding protein [K10441; EC 7.5.2.7]
  V6L78_14630: sugar ABC transporter ATP-binding protein [K10441; EC 7.5.2.7]
  V6L78_18945: sugar ABC transporter ATP-binding protein [K10441; EC 7.5.2.7]
  rbsD (V6L78_14145): (GenBank) D-ribose pyranase [K06726; EC 5.4.99.62]
  V6L78_11075: substrate-binding domain-containing protein [K10537]
  V6L78_22600: substrate-binding domain-containing protein [K10537]
  araH (V6L78_11085): (GenBank) L-arabinose ABC transporter permease AraH [K10538]
  araH (V6L78_22590): (GenBank) L-arabinose ABC transporter permease AraH [K10538]
  araG (V6L78_11080): (GenBank) L-arabinose ABC transporter ATP-binding protein AraG [K10539; EC 7.5.2.12]
  araG (V6L78_22595): (GenBank) L-arabinose ABC transporter ATP-binding protein AraG [K10539; EC 7.5.2.12]
  V6L78_21400: substrate-binding domain-containing protein [K17205]
  V6L78_21395: ABC transporter permease [K17206]
  V6L78_21390: sugar ABC transporter ATP-binding protein [K17207]
  V6L78_21635: sugar ABC transporter substrate-binding protein [K17213]
  V6L78_21625: ABC transporter permease [K17214]
  V6L78_21630: sugar ABC transporter ATP-binding protein [K17215]
  V6L78_16240: ABC transporter substrate-binding protein [K17321]
  V6L78_16225: sugar ABC transporter permease [K17322]
  V6L78_16230: carbohydrate ABC transporter permease [K17323]
  V6L78_16215: ABC transporter ATP-binding protein [K17324]
  V6L78_16220: ABC transporter ATP-binding protein [K17325]
  V6L78_03780: phosphate ABC transporter substrate-binding protein PstS [K02040]
  V6L78_15305: phosphate ABC transporter substrate-binding/OmpA family protein [K02040]
  pstS (V6L78_18225): (GenBank) phosphate ABC transporter substrate-binding protein PstS [K02040]
  V6L78_03785: ABC transporter permease subunit [K02037]
  pstC (V6L78_18230): (GenBank) phosphate ABC transporter permease subunit PstC [K02037]
  pstA (V6L78_03790): (GenBank) phosphate ABC transporter permease PstA [K02038]
  pstA (V6L78_18235): (GenBank) phosphate ABC transporter permease PstA [K02038]
  pstB (V6L78_03795): (GenBank) phosphate ABC transporter ATP-binding protein PstB [K02036; EC 7.3.2.1]
  pstB (V6L78_18240): (GenBank) phosphate ABC transporter ATP-binding protein PstB [K02036; EC 7.3.2.1]
  phnD (V6L78_25255): (GenBank) phosphonate ABC transporter substrate-binding protein [K02044]
  phnE (V6L78_25250): (GenBank) phosphonate ABC transporter, permease protein PhnE [K02042]
  phnC (V6L78_25260): (GenBank) phosphonate ABC transporter ATP-binding protein [K02041; EC 7.3.2.2]
  V6L78_29800: transporter substrate-binding domain-containing protein [K10013]
  V6L78_07240: ABC transporter permease [K10015]
  V6L78_14755: ABC transporter permease [K10015]
  V6L78_27835: ABC transporter permease [K10015]
  V6L78_07235: ABC transporter permease subunit [K10016]
  V6L78_14760: ABC transporter permease [K10016]
  V6L78_27830: ABC transporter permease [K10016]
  V6L78_14750: ATP-binding cassette domain-containing protein [K10017; EC 7.4.2.1]
  V6L78_27845: ATP-binding cassette domain-containing protein [K10017; EC 7.4.2.1]
  V6L78_07230: transporter substrate-binding domain-containing protein [K10014]
  V6L78_14765: ABC transporter substrate-binding protein [K10014]
  V6L78_27825: transporter substrate-binding domain-containing protein [K10014]
  V6L78_28930: glutamate/aspartate ABC transporter substrate-binding protein [K10001]
  V6L78_30650: glutamate/aspartate ABC transporter substrate-binding protein [K10001]
  V6L78_28940: ABC transporter permease subunit [K10002]
  V6L78_28935: amino acid ABC transporter permease [K10003]
  V6L78_28945: amino acid ABC transporter ATP-binding protein [K10004; EC 7.4.2.1]
  V6L78_08895: amino acid ABC transporter substrate-binding protein [K09969]
  V6L78_29610: amino acid ABC transporter substrate-binding protein [K09969]
  V6L78_29605: amino acid ABC transporter permease [K09970]
  V6L78_29600: amino acid ABC transporter permease [K09971]
  V6L78_29595: amino acid ABC transporter ATP-binding protein [K09972; EC 7.4.2.1]
  tcyJ (V6L78_02210): (GenBank) cystine ABC transporter substrate-binding protein [K02424]
  V6L78_04855: transporter substrate-binding domain-containing protein [K02424]
  tcyL (V6L78_02215): (GenBank) cystine ABC transporter permease [K10009]
  tcyN (V6L78_02220): (GenBank) L-cystine ABC transporter ATP-binding protein TcyN [K10010; EC 7.4.2.1]
  V6L78_10670: ABC transporter substrate-binding protein [K10022]
  V6L78_22780: ABC transporter substrate-binding protein [K10022]
  V6L78_10680: ABC transporter permease [K10023]
  V6L78_10675: ABC transporter permease [K10024]
  V6L78_10690: ATP-binding cassette domain-containing protein [K10025; EC 7.4.2.1]
  V6L78_01805: ABC transporter substrate-binding protein [K23055]
  V6L78_01810: ABC transporter permease [K23056]
  V6L78_01815: ABC transporter permease [K23057]
  V6L78_01800: ABC transporter ATP-binding protein [K23058; EC 7.4.2.1]
  V6L78_00625: branched-chain amino acid ABC transporter substrate-binding protein [K01999]
  V6L78_14695: ABC transporter substrate-binding protein [K01999]
  V6L78_15495: ABC transporter substrate-binding protein [K01999]
  V6L78_16280: branched-chain amino acid ABC transporter substrate-binding protein [K01999]
  V6L78_27625: branched-chain amino acid ABC transporter substrate-binding protein [K01999]
  V6L78_00620: branched-chain amino acid ABC transporter permease [K01997]
  V6L78_14690: branched-chain amino acid ABC transporter permease [K01997]
  V6L78_15485: branched-chain amino acid ABC transporter permease [K01997]
  V6L78_16260: branched-chain amino acid ABC transporter permease [K01997]
  livH (V6L78_27630): (GenBank) high-affinity branched-chain amino acid ABC transporter permease LivH [K01997]
  livM (V6L78_00615): (GenBank) high-affinity branched-chain amino acid ABC transporter permease LivM [K01998]
  V6L78_14685: branched-chain amino acid ABC transporter permease [K01998]
  V6L78_15490: branched-chain amino acid ABC transporter permease [K01998]
  V6L78_16265: ABC transporter ATP-binding protein [K01998]
  V6L78_27635: high-affinity branched-chain amino acid ABC transporter permease LivM [K01998]
  V6L78_00610: ATP-binding cassette domain-containing protein [K01995]
  V6L78_14680: ABC transporter ATP-binding protein [K01995]
  V6L78_15480: ABC transporter ATP-binding protein [K01995]
  V6L78_16270: ABC transporter ATP-binding protein [K01995]
  livG (V6L78_27640): (GenBank) high-affinity branched-chain amino acid ABC transporter ATP-binding protein LivG [K01995]
  V6L78_00605: ABC transporter ATP-binding protein [K01996]
  V6L78_14675: ABC transporter ATP-binding protein [K01996]
  V6L78_15500: ABC transporter ATP-binding protein [K01996]
  V6L78_16275: ABC transporter ATP-binding protein [K01996]
  V6L78_27645: ABC transporter ATP-binding protein [K01996]
  V6L78_02245: MetQ/NlpA family ABC transporter substrate-binding protein [K02073]
  V6L78_02305: MetQ/NlpA family ABC transporter substrate-binding protein [K02073]
  V6L78_02945: MetQ/NlpA family ABC transporter substrate-binding protein [K02073]
  V6L78_23845: MetQ/NlpA family ABC transporter substrate-binding protein [K02073]
  V6L78_02255: methionine ABC transporter permease [K02072]
  V6L78_02940: methionine ABC transporter permease [K02072]
  V6L78_23850: methionine ABC transporter permease [K02072]
  V6L78_02250: ATP-binding cassette domain-containing protein [K02071]
  V6L78_02935: methionine ABC transporter ATP-binding protein [K02071]
  urtA (V6L78_00445): (GenBank) urea ABC transporter substrate-binding protein [K11959]
  urtB (V6L78_00450): (GenBank) urea ABC transporter permease subunit UrtB [K11960]
  urtC (V6L78_00455): (GenBank) urea ABC transporter permease subunit UrtC [K11961]
  urtD (V6L78_00460): (GenBank) urea ABC transporter ATP-binding protein UrtD [K11962]
  urtE (V6L78_00465): (GenBank) urea ABC transporter ATP-binding subunit UrtE [K11963]
  V6L78_04110: ABC transporter substrate-binding protein [K12368]
  V6L78_30425: ABC transporter substrate-binding protein [K12368]
  V6L78_30430: ABC transporter substrate-binding protein [K12368]
  V6L78_30435: ABC transporter substrate-binding protein [K12368]
  V6L78_30445: ABC transporter substrate-binding protein [K12368]
  V6L78_30450: ABC transporter permease subunit [K12369]
  V6L78_30455: ABC transporter permease subunit [K12370]
  V6L78_30460: ABC transporter ATP-binding protein [K12371]
  V6L78_30465: peptide ABC transporter ATP-binding protein [K12372]
  V6L78_21235: extracellular solute-binding protein [K13893]
